L-phenylalanine degradation in Shewanella livingstonensis

Class: Amino-acid degradation. Proteins placed by automatic annotation (unreviewed entries).

Sub-pathway: acetoacetate and fumarate from L-phenylalanine
Step 1 of 6: phenylalanine 4-monooxygenase (EC 1.14.16.1). Genes: EGC82_14685 (A0A3G8LWX4)
  (6R)-L-erythro-5,6,7,8-tetrahydrobiopterin + L-phenylalanine + O2 = (4aS,6R)-4a-hydroxy-L-erythro-5,6,7,8-tetrahydrobiopterin + L-tyrosine [RHEA:20273]
